Protein translocation > peroxisome
Lotus japonicus, MapMan bin assignment (PLAZA 5.0)

Identifier: 23.4
Parent bin: Protein translocation
Child terms with annotated genes: Protein translocation > peroxisome > importomer translocation system (15); Protein translocation > peroxisome > PEX19 insertion system (4)

Protein translocation > peroxisome > importomer translocation system (15):
Lj1g0000466 Lj1g0003563 Lj1g0005514 Lj1g0011117 Lj1g0026343 Lj3g0001916 Lj3g0010899 Lj3g0013088 Lj3g0024368 Lj3g0025447 Lj3g0026330 Lj4g0001942 Lj4g0023186 Lj5g0001901 Lj6g0027668

Protein translocation > peroxisome > PEX19 insertion system (4):
- Lj3g0018651
- Lj3g0020425
- Lj4g0012439
- Lj4g0023659
